Organism: Populus trichocarpa
Source: MapMan bin assignment (PLAZA 5.0)

Genes assigned to this bin (4):
LOC7493954, LOC7473435, LOC7474170, LOC7490658

MapMan bin: Nutrient uptake > sulfur assimilation > sulfate assimilation > ATP sulfurylase (APS)
Identifier: 25.2.1.1
Parent bin: Nutrient uptake > sulfur assimilation > sulfate assimilation
